Cagra.3356s0092 targets
Capsella grandiflora, PlantRegMap

Method: promoter motif matches that lie in conserved elements or pass the FunTFBS conservation filter

Targets with a functional binding site (FunTFBS) (55):
Cagra.1671s0129, Cagra.2515s0059, Cagra.9217s0030, Cagra.1953s0005, Cagra.10420s0002, Cagra.0946s0048, Cagra.0434s0059, Cagra.2774s0010, Cagra.6845s0007, Cagra.1365s0088, Cagra.1225s0017, Cagra.0202s0029, Cagra.2374s0042, Cagra.1268s0045, Cagra.2235s0008, Cagra.2098s0080, Cagra.2374s0003, Cagra.0090s0010, Cagra.4396s0076, Cagra.3145s0005, Cagra.1671s0037, Cagra.4205s0012, Cagra.1504s0033, Cagra.3217s0011, Cagra.1036s0024,
Cagra.10962s0002, Cagra.2623s0009, Cagra.1629s0028, Cagra.1721s0008, Cagra.3744s0002, Cagra.4894s0031, Cagra.8477s0010, Cagra.3264s0003, Cagra.7127s0003, Cagra.4003s0039, Cagra.1365s0094, Cagra.6777s0006, Cagra.0925s0074, Cagra.4395s0209, Cagra.0430s0054, Cagra.4673s0002, Cagra.0094s0001, Cagra.0430s0055, Cagra.0993s0101, Cagra.4247s0004, Cagra.0110s0005, Cagra.2027s0008, Cagra.1226s0062, Cagra.0450s0026, Cagra.0993s0001,
Cagra.6296s0002, Cagra.7484s0002, Cagra.0605s0028, Cagra.9162s0003, Cagra.0026s0072

Targets with a motif in a conserved element (241):
Cagra.2238s0083, Cagra.0086s0063, Cagra.2675s0006, Cagra.1655s0040, Cagra.2848s0078, Cagra.1618s0015, Cagra.2774s0009, Cagra.1113s0007, Cagra.4137s0007, Cagra.3598s0019, Cagra.1508s0013, Cagra.10726s0017, Cagra.1189s0052, Cagra.2897s0025, Cagra.8632s0007, Cagra.13726s0004, Cagra.1189s0012, Cagra.23502s0004, Cagra.0301s0056, Cagra.13365s0001, Cagra.0086s0052, Cagra.0239s0021, Cagra.4222s0010, Cagra.0228s0057, Cagra.1268s0054,
Cagra.0551s0010, Cagra.1681s0063, Cagra.0612s0093, Cagra.6952s0002, Cagra.10399s0010, Cagra.1632s0025, Cagra.0891s0056, Cagra.2692s0040, Cagra.0712s0002, Cagra.3366s0012, Cagra.0483s0087, Cagra.0007s0086, Cagra.1013s0040, Cagra.5557s0003, Cagra.3696s0010, Cagra.2418s0023, Cagra.4396s0063, Cagra.1757s0021, Cagra.2342s0003, Cagra.1742s0039, Cagra.0003s0034, Cagra.0605s0019, Cagra.15036s0055, Cagra.0026s0009, Cagra.1013s0071,
Cagra.0846s0014, Cagra.14503s0003, Cagra.0114s0013, Cagra.0004s0001, Cagra.0096s0034, Cagra.0605s0026, Cagra.2662s0009, Cagra.0447s0003, Cagra.2925s0023, Cagra.0380s0049, Cagra.2261s0007, Cagra.1595s0036, Cagra.4408s0005, Cagra.6788s0006, Cagra.3356s0057, Cagra.0558s0008, Cagra.1725s0132, Cagra.10427s0006, Cagra.3380s0002, Cagra.13170s0009, Cagra.1036s0051, Cagra.0888s0004, Cagra.3528s0010, Cagra.2350s0046, Cagra.0050s0041,
Cagra.0114s0076, Cagra.16630s0008, Cagra.2774s0005, Cagra.0483s0073, Cagra.1822s0025, Cagra.1443s0016, Cagra.1889s0019, Cagra.0202s0054, Cagra.1655s0042, Cagra.1995s0004, Cagra.1372s0007, Cagra.0993s0013, Cagra.2117s0034, Cagra.1372s0031, Cagra.0248s0060, Cagra.3790s0004, Cagra.6321s0001, Cagra.1036s0056, Cagra.4669s0003, Cagra.1889s0018, Cagra.0605s0072, Cagra.0812s0019, Cagra.23502s0005, Cagra.6369s0002, Cagra.16435s0021,
Cagra.0248s0073, Cagra.1636s0006, Cagra.6622s0007, Cagra.24395s0001, Cagra.6942s0003, Cagra.0402s0042, Cagra.0004s0005, Cagra.2925s0029, Cagra.0876s0019, Cagra.7974s0014, Cagra.0683s0002, Cagra.1383s0054, Cagra.0578s0025, Cagra.0605s0062, Cagra.4909s0011, Cagra.8287s0001, Cagra.1655s0030, Cagra.0568s0059, Cagra.0050s0111, Cagra.2310s0014, Cagra.2098s0024, Cagra.1261s0024, Cagra.2235s0037, Cagra.2675s0011, Cagra.2197s0030,
Cagra.5862s0018, Cagra.0202s0045, Cagra.1968s0005, Cagra.2991s0041, Cagra.1043s0010, Cagra.7393s0017, Cagra.0684s0046, Cagra.0487s0021, Cagra.1443s0015, Cagra.0301s0025, Cagra.0917s0002, Cagra.1301s0007, Cagra.0926s0009, Cagra.0931s0001, Cagra.3519s0029, Cagra.12113s0009, Cagra.1301s0001, Cagra.4082s0025, Cagra.1249s0007, Cagra.0448s0023, Cagra.0612s0094, Cagra.0027s0003, Cagra.2098s0025, Cagra.1663s0003, Cagra.0352s0011,
Cagra.0897s0083, Cagra.0993s0083, Cagra.1671s0354, Cagra.4031s0050, Cagra.1150s0033, Cagra.0402s0037, Cagra.0316s0007, Cagra.1225s0041, Cagra.1681s0030, Cagra.6641s0001, Cagra.1889s0022, Cagra.3812s0005, Cagra.1822s0012, Cagra.1365s0115, Cagra.4698s0001, Cagra.1681s0029, Cagra.1427s0002, Cagra.1954s0020, Cagra.1595s0037, Cagra.3364s0003, Cagra.1110s0011, Cagra.0787s0012, Cagra.3812s0004, Cagra.2771s0001, Cagra.1451s0011,
Cagra.4118s0005, Cagra.0534s0004, Cagra.0812s0004, Cagra.1742s0009, Cagra.0716s0079, Cagra.0824s0056, Cagra.1961s0036, Cagra.2238s0074, Cagra.1884s0010, Cagra.0578s0043, Cagra.2350s0043, Cagra.1757s0022, Cagra.0608s0006, Cagra.2179s0031, Cagra.0083s0006, Cagra.0894s0006, Cagra.3373s0005, Cagra.1535s0003, Cagra.1301s0010, Cagra.0787s0007, Cagra.1390s0004, Cagra.9785s0004, Cagra.4396s0008, Cagra.1968s0114, Cagra.11598s0009,
Cagra.5641s0016, Cagra.3501s0064, Cagra.0805s0006, Cagra.1022s0003, Cagra.0096s0061, Cagra.2235s0028, Cagra.2961s0009, Cagra.3782s0037, Cagra.7865s0004, Cagra.4395s0162, Cagra.7254s0005, Cagra.15036s0016, Cagra.0050s0014, Cagra.0897s0036, Cagra.2026s0014, Cagra.1080s0012, Cagra.14571s0004, Cagra.10399s0008, Cagra.3474s0001, Cagra.2519s0044, Cagra.3501s0149, Cagra.1595s0007, Cagra.0605s0061, Cagra.2629s0006, Cagra.0430s0051,
Cagra.3166s0069, Cagra.6369s0007, Cagra.2117s0035, Cagra.0448s0030, Cagra.20943s0006, Cagra.4686s0006, Cagra.4082s0024, Cagra.12929s0003, Cagra.3704s0002, Cagra.3527s0066, Cagra.1561s0026, Cagra.4243s0019, Cagra.2991s0046, Cagra.0255s0044, Cagra.9616s0003, Cagra.2129s0008
